One subsystem of Gut microbiome atlas model msp_1501, a genome-scale metabolic model of unclassified Lachnospiraceae (metagenomic species pangenome msp_1501): 4 reactions.
The model file names no subsystems; reactions are grouped by the subsystem or pathway that their identifiers have in BiGG, VMH, KEGG or MetaCyc, so a group may be only a fragment of its pathway.

1. phenylacrylic acid decarboxylase, EC 4.1.1.-
   H+ + 4-Coumarate => CO2 + 4-Vinylphenol  (cytosol)

2. rxn02415, EC 4.1.1.-
   H+ + Caffeate => CO2 + 3,4-Dihydroxystyrene  (cytosol)

3. beta-D-Glucosyl-2-coumarinate glucohydrolase, EC 3.2.1.21
   H2O + beta-D-Glucosyl-2-coumarinate => D-Glucose + 2-Coumarinate  (cytosol)

4. S-adenosyl-L-methionine:caffeoyl-CoA 3-O-methyltransferase, EC 2.1.1.104
   S-Adenosyl-L-methionine + 5-Hydroxyferuloyl-CoA <=> S-Adenosyl-homocysteine + H+ + Sinapoyl-CoA  (cytosol)

Subsystem: Phenylpropanoid biosynthesis